Acetoin degradation in Streptomyces alkaliterrae

Class: Ketone degradation. Proteins placed by automatic annotation (unreviewed entries).

Other members. Genes: FNX44_024850 (A0A5P0YXL8)
